Cytoskeleton organisation > nuclear dynamics > nuclear movement > SUN-WIP cytoskeleton-nucleoskeleton-linker complex
Zea mays, MapMan bin assignment (PLAZA 5.0)

Identifier: 20.4.2.1
Parent bin: Cytoskeleton organisation > nuclear dynamics > nuclear movement
Child terms with annotated genes: Cytoskeleton organisation > nuclear dynamics > nuclear movement > SUN-WIP cytoskeleton-nucleoskeleton-linker complex > inner nuclear envelope component Cter-SUN (2); Cytoskeleton organisation > nuclear dynamics > nuclear movement > SUN-WIP cytoskeleton-nucleoskeleton-linker complex > outer nuclear envelope component WIP (2)

Cytoskeleton organisation > nuclear dynamics > nuclear movement > SUN-WIP cytoskeleton-nucleoskeleton-linker complex > inner nuclear envelope component Cter-SUN (2):
LOC100280181, LOC100283381

Cytoskeleton organisation > nuclear dynamics > nuclear movement > SUN-WIP cytoskeleton-nucleoskeleton-linker complex > outer nuclear envelope component WIP (2):
- LOC100278416 (uncharacterized LOC100278416)
- LOC100279277 (uncharacterized LOC100279277)
